Pathway: Amino sugar and nucleotide sugar metabolism - Corynebacterium minutissimum
KEGG pathway cmin00520
Organism: Corynebacterium minutissimum (Prokaryotes > Bacteria > Actinomycetota > Corynebacterium)
Projected from a reference pathway through KEGG orthologs, so not all of it need apply to this organism.
Class: Metabolism > Glycan biosynthesis and metabolism

## UDP-MurNAc biosynthesis, Fru-6P => UDP-MurNAc (module M00995, complete in this genome)
1) D-Fructose 6-phosphate => D-Glucosamine 6-phosphate. L-Glutamine + D-Fructose 6-phosphate <=> L-Glutamate + D-Glucosamine 6-phosphate (R00768, EC 2.6.1.16). Catalysed by glutamine---fructose-6-phosphate transaminase (isomerizing): glmS (NCTC10288_02082).
2) D-Glucosamine 6-phosphate <=> alpha-D-Glucosamine 1-phosphate. alpha-D-Glucosamine 1-phosphate <=> D-Glucosamine 6-phosphate (R02060, EC 5.4.2.10). Catalysed by phosphoglucosamine mutase: glmM (NCTC10288_02087).
3) alpha-D-Glucosamine 1-phosphate => N-Acetyl-alpha-D-glucosamine 1-phosphate. Acetyl-CoA + alpha-D-Glucosamine 1-phosphate <=> CoA + N-Acetyl-alpha-D-glucosamine 1-phosphate (R05332, EC 2.3.1.157). Catalysed by bifunctional UDP-N-acetylglucosamine pyrophosphorylase / glucosamine-1-phosphate N-acetyltransferase: glmU (NCTC10288_01645).
4) N-Acetyl-alpha-D-glucosamine 1-phosphate => UDP-N-acetyl-alpha-D-glucosamine. UTP + N-Acetyl-alpha-D-glucosamine 1-phosphate <=> Diphosphate + UDP-N-acetyl-alpha-D-glucosamine (R00416, EC 2.7.7.23). Catalysed by bifunctional UDP-N-acetylglucosamine pyrophosphorylase / glucosamine-1-phosphate N-acetyltransferase: glmU.
5) UDP-N-acetyl-alpha-D-glucosamine => UDP-N-acetyl-3-(1-carboxyvinyl)-D-glucosamine. Phosphoenolpyruvate + UDP-N-acetyl-alpha-D-glucosamine <=> UDP-N-acetyl-3-(1-carboxyvinyl)-D-glucosamine + Orthophosphate (R00660, EC 2.5.1.7). Catalysed by UDP-N-acetylglucosamine 1-carboxyvinyltransferase: murA (NCTC10288_00431).
6) UDP-N-acetyl-3-(1-carboxyvinyl)-D-glucosamine => UDP-N-acetylmuramate. UDP-N-acetylmuramate + NAD+ <=> UDP-N-acetyl-3-(1-carboxyvinyl)-D-glucosamine + NADH + H+ (R03191, EC 1.3.1.98). Catalysed by UDP-N-acetylmuramate dehydrogenase: murB (NCTC10288_02256). Alternatively: UDP-N-acetylmuramate + NADP+ <=> UDP-N-acetyl-3-(1-carboxyvinyl)-D-glucosamine + NADPH + H+ (R03192, EC 1.3.1.98). Catalysed by UDP-N-acetylmuramate dehydrogenase: murB.

## UDP-Glc biosynthesis, Glc => UDP-Glc (module M00549, complete in this genome)
1) alpha-D-Glucose => alpha-D-Glucose 6-phosphate. ATP + alpha-D-Glucose <=> ADP + alpha-D-Glucose 6-phosphate (R01786, EC 2.7.1.2). Catalysed by glucokinase: glk (NCTC10288_00790), glcK (NCTC10288_01919). Alternatively: Polyphosphate + alpha-D-Glucose <=> Polyphosphate + alpha-D-Glucose 6-phosphate (R02189, EC 2.7.1.63). Catalysed by polyphosphate glucokinase: ppgK (NCTC10288_01050).
2) alpha-D-Glucose 6-phosphate <=> D-Glucose 1-phosphate. D-Glucose 1-phosphate <=> alpha-D-Glucose 6-phosphate (R00959, EC 5.4.2.2). Catalysed by phosphoglucomutase: pgm (NCTC10288_00443).
3) D-Glucose 1-phosphate <=> UDP-glucose. UTP + D-Glucose 1-phosphate <=> Diphosphate + UDP-glucose (R00289, EC 2.7.7.9). Catalysed by UTP--glucose-1-phosphate uridylyltransferase: galU_2 (NCTC10288_00711), galU_3 (NCTC10288_01696).

## GDP-Man biosynthesis, Fru-6P => GDP-Man (module M01000, complete in this genome)
1) D-Fructose 6-phosphate <=> D-Mannose 6-phosphate. D-Mannose 6-phosphate <=> D-Fructose 6-phosphate (R00772, EC 5.3.1.8). Catalysed by mannose-6-phosphate isomerase: manA (NCTC10288_01864).
2) D-Mannose 6-phosphate <=> D-Mannose 1-phosphate (R01818, EC 5.4.2.8). Catalysed by phosphomannomutase: pmmB (NCTC10288_00557), manB (NCTC10288_01872).
3) D-Mannose 1-phosphate <=> GDP-mannose. GTP + D-Mannose 1-phosphate <=> Diphosphate + GDP-mannose (R00885, EC 2.7.7.13). Catalysed by mannose-1-phosphate guanylyltransferase: glgC_2 (NCTC10288_01876).

## UDP-Galf biosynthesis, UDP-Glc => UDP-Galf (module M01004, complete in this genome)
1) UDP-glucose <=> UDP-alpha-D-galactose (R00291, EC 5.1.3.2). Catalysed by UDP-glucose 4-epimerase: galE (NCTC10288_01017).
2) UDP-alpha-D-galactose <=> UDP-alpha-D-galactofuranose (R00505, EC 5.4.99.9). Catalysed by UDP-galactopyranose mutase: glf (NCTC10288_00186).

## Further reactions
  UDP-glucose => UDP-glucuronate. UDP-glucose + H2O + 2 NAD+ <=> UDP-glucuronate + 2 NADH + 2 H+ (R00286, EC 1.1.1.22). Catalysed by UDPglucose 6-dehydrogenase: udgA (NCTC10288_00228).
  alpha-D-Galactose => alpha-D-Galactose 1-phosphate. ATP + alpha-D-Galactose <=> ADP + alpha-D-Galactose 1-phosphate (R01092, EC 2.7.1.6). Catalysed by galactokinase: galK (NCTC10288_00743).
  D-Glucosamine 6-phosphate => D-Fructose 6-phosphate. D-Glucosamine 6-phosphate + H2O <=> D-Fructose 6-phosphate + Ammonia (R00765, EC 3.5.99.6). Catalysed by glucosamine-6-phosphate deaminase: nagB (NCTC10288_02288).
  UDP-N-acetyl-alpha-D-glucosamine <=> UDP-N-acetyl-D-mannosamine (R00420, EC 5.1.3.14). Catalysed by UDP-N-acetylglucosamine 2-epimerase (non-hydrolysing): wecB (NCTC10288_00654).
  N-Acetyl-D-mannosamine 6-phosphate <=> N-Acetyl-D-glucosamine 6-phosphate. N-Acetyl-D-glucosamine 6-phosphate <=> N-Acetyl-D-mannosamine 6-phosphate (R02087, EC 5.1.3.9). Catalysed by N-acylglucosamine-6-phosphate 2-epimerase: nanE (NCTC10288_01918).
  N-Acetyl-D-glucosamine 6-phosphate => D-Glucosamine 6-phosphate. N-Acetyl-D-glucosamine 6-phosphate + H2O <=> D-Glucosamine 6-phosphate + Acetate (R02059, EC 3.5.1.25). Catalysed by N-acetylglucosamine-6-phosphate deacetylase: nagA (NCTC10288_02289).
  N-Acetyl-D-glucosamine => N-Acetyl-D-glucosamine 6-phosphate. Protein N(pi)-phospho-L-histidine + N-Acetyl-D-glucosamine <=> Protein histidine + N-Acetyl-D-glucosamine 6-phosphate (R05199, EC 2.7.1.193). Catalysed by N-acetylglucosamine PTS system EIICBA or EIICB component: nagE (NCTC10288_02287).
  Chitobiose => N-Acetyl-D-glucosamine. Chitobiose + H2O <=> 2 N-Acetyl-D-glucosamine (R00022, EC 3.2.1.52). Catalysed by beta-N-acetylhexosaminidase: nagZ (NCTC10288_00218).
  alpha-D-Glucose 6-phosphate <=> beta-D-Fructose 6-phosphate (R02740, EC 5.3.1.9). Catalysed by glucose-6-phosphate isomerase: pgi (NCTC10288_01732).
  alpha-D-Glucose 6-phosphate <=> D-Fructose 6-phosphate (R13199, EC 5.3.1.9). Catalysed by glucose-6-phosphate isomerase: pgi.
  D-Glucose 1-phosphate <=> ADP-glucose. ATP + D-Glucose 1-phosphate <=> Diphosphate + ADP-glucose (R00948, EC 2.7.7.27). Catalysed by glucose-1-phosphate adenylyltransferase: glgC_1 (NCTC10288_01543).
  D-Glucose 1-phosphate => dTDP-glucose. dTTP + D-Glucose 1-phosphate <=> Diphosphate + dTDP-glucose (R02328, EC 2.7.7.24). Catalysed by glucose-1-phosphate thymidylyltransferase: rmlA (NCTC10288_02279).
  UDP-glucose => UDP-6-sulfoquinovose. UDP-glucose + Sulfite <=> UDP-6-sulfoquinovose + H2O (R05775, EC 3.13.1.1). Catalysed by UDP-sulfoquinovose synthase: sqdB (NCTC10288_01666).
  UDP-L-arabinose <=> UDP-L-arabinofuranose (R09009, EC 5.4.99.9). Catalysed by UDP-galactopyranose mutase: glf.
  D-Fructose => D-Fructose 6-phosphate. ATP + D-Fructose <=> ADP + D-Fructose 6-phosphate (R00760, EC 2.7.1.4). Catalysed by fructokinase: cscK (NCTC10288_02132).

## Modules complete in this genome
  UDP-Glc biosynthesis, Glc => UDP-Glc (M00549)
  UDP-GlcNAc biosynthesis, prokaryotes, Fru-6P => UDP-GlcNAc (M00909)
  UDP-MurNAc biosynthesis, Fru-6P => UDP-MurNAc (M00995)
  UDP-Galf biosynthesis, UDP-Glc => UDP-Galf (M01004)
  GDP-Man biosynthesis, Fru-6P => GDP-Man (M01000)
